Organism: Stercorarius parasiticus. Proteins placed by automatic annotation (unreviewed entries).

Other members. Genes: Cyp17a1 (STEPAR_R13449, A0A7K9F258)

Pathway: steroid biosynthesis (lipid metabolism) in Stercorarius parasiticus.
